Organism: Paracellulophaga tyrosinoxydans. Proteins placed by automatic annotation (unreviewed entries).

Member: gamma-glutamyltransferase (EC 2.3.2.2); glutathione gamma-glutamate hydrolase (EC 3.4.19.13). Genes: SAMN05660703_2380 (A0A1W2BG90)
  an N-terminal (5-L-glutamyl)-[peptide] + an alpha-amino acid = 5-L-glutamyl amino acid + an N-terminal L-alpha-aminoacyl-[peptide] [RHEA:23904]
  glutathione + H2O = L-cysteinylglycine + L-glutamate [RHEA:28807]
  an S-substituted glutathione + H2O = an S-substituted L-cysteinylglycine + L-glutamate [RHEA:59468]

Pathway: glutathione metabolism (sulfur metabolism) in Paracellulophaga tyrosinoxydans.
